One subsystem of AGORA2 Paeniclostridium sordellii UMC4404, a genome-scale metabolic model of Paeniclostridium sordellii UMC4404, version 2.01: 5 reactions and 5 genes.
Reactions are grouped by the subsystem they have in other AGORA2 strains.

1. Coproporphyrinogen Oxidase (O2 Required), EC 1.3.3.3
   Coproporphyrinogen III + 2 H+ + O2 → 2 CO2 + 2 H2O + Protoporphyrinogen IX  (cytoplasm)
   Genes: Paeniclostridium_sordellii_UMC4404__.RAST.CDS.222

2. glutamate-1-semialdehyde aminotransferase, EC 5.4.3.8
   L-Glutamate 1-semialdehyde ⇌ 5-Amino-4-oxopentanoate  (cytoplasm)
   Genes: Paeniclostridium_sordellii_UMC4404__.RAST.CDS.2094

3. Porphobilinogen Synthase, EC 4.2.1.24
   2 5-Amino-4-oxopentanoate → 2 H2O + H+ + Porphobilinogen  (cytoplasm)
   Genes: Paeniclostridium_sordellii_UMC4404__.RAST.CDS.2093

4. Hydroxymethylbilane Synthase, EC 2.5.1.61, 4.3.1.8
   H2O + 4 Porphobilinogen → Hydroxymethylbilane + 4 Ammonium  (cytoplasm)
   Genes: Paeniclostridium_sordellii_UMC4404__.RAST.CDS.2091

5. Uroporphyrinogen-Iii Synthase, EC 4.2.1.75
   Hydroxymethylbilane → H2O + Uroporphyrinogen III  (cytoplasm)
   Genes: Paeniclostridium_sordellii_UMC4404__.RAST.CDS.2092

Subsystem: Heme synthesis